Organism: Actinomadura physcomitrii. Proteins placed by automatic annotation (unreviewed entries).

Member: phenylacetate--CoA ligase (EC 6.2.1.30). Genes: F8568_038950 (A0A6I4MUA4)
  2-phenylacetate + ATP + CoA = phenylacetyl-CoA + AMP + diphosphate [RHEA:20956]

Pathway: phenylacetate degradation (aromatic compound metabolism) in Actinomadura physcomitrii.
